Thiamine diphosphate biosynthesis in Algibacter lectus

Class: Cofactor biosynthesis. Proteins placed by automatic annotation (unreviewed entries).

Sub-pathway: thiamine phosphate from 4-amino-2-methyl-5-diphosphomethylpyrimidine and 4-methyl-5-(2-phosphoethyl)-thiazole
Step 1 of 1: thiamine phosphate synthase (EC 2.5.1.3). Genes: thiE (DFQ06_3150, A0A4R8MA80)
  2-[(2R,5Z)-2-carboxy-4-methylthiazol-5(2H)-ylidene]ethyl phosphate + 4-amino-2-methyl-5-(diphosphooxymethyl)pyrimidine + 2 H(+) = thiamine phosphate + CO2 + diphosphate [RHEA:47844]
  4-methyl-5-(2-phosphooxyethyl)-thiazole + 4-amino-2-methyl-5-(diphosphooxymethyl)pyrimidine + H(+) = thiamine phosphate + diphosphate [RHEA:22328]
  2-(2-carboxy-4-methylthiazol-5-yl)ethyl phosphate + 4-amino-2-methyl-5-(diphosphooxymethyl)pyrimidine + 2 H(+) = thiamine phosphate + CO2 + diphosphate [RHEA:47848]

Sub-pathway: thiamine diphosphate from thiamine phosphate
Step 1 of 1: thiamine-phosphate kinase (EC 2.7.4.16). Genes: thiL (DFQ06_2480, A0A4R8MBE5)
  thiamine phosphate + ATP = thiamine diphosphate + ADP [RHEA:15913]

Not placed at a step:
Member: phosphomethylpyrimidine synthase (EC 4.1.99.17). Genes: thiC (DFQ06_3146, A0A4R8M6V4)
  5-amino-1-(5-phospho-beta-D-ribosyl)imidazole + S-adenosyl-L-methionine = 4-amino-2-methyl-5-(phosphooxymethyl)pyrimidine + CO + 5'-deoxyadenosine + formate + L-methionine + 3 H(+) [RHEA:24840]
Member: thiazole synthase (EC 2.8.1.10). Genes: thiG (DFQ06_3151, A0A4R8M6V9)
  [ThiS sulfur-carrier protein]-C-terminal-Gly-aminoethanethioate + 2-iminoacetate + 1-deoxy-D-xylulose 5-phosphate = [ThiS sulfur-carrier protein]-C-terminal Gly-Gly + 2-[(2R,5Z)-2-carboxy-4-methylthiazol-5(2H)-ylidene]ethyl phosphate + 2 H2O + H(+) [RHEA:26297]
